Isopentenyl diphosphate biosynthesis via DXP pathway in Viridibacillus arvi

Class: Isoprenoid biosynthesis. Proteins placed by automatic annotation (unreviewed entries).

Sub-pathway: isopentenyl diphosphate from 1-deoxy-D-xylulose 5-phosphate
Step 1 of 6: 1-deoxy-D-xylulose-5-phosphate reductoisomerase (EC 1.1.1.267). Genes: dxr (AMD00_12830, A0A0M0LEB4)
  2-C-methyl-D-erythritol 4-phosphate + NADP(+) = 1-deoxy-D-xylulose 5-phosphate + NADPH + H(+) [RHEA:13717]
Step 2 of 6: 2-C-methyl-D-erythritol 4-phosphate cytidylyltransferase (EC 2.7.7.60). Genes: ispD (AMD00_18515, A0A0M0LCS6)
  2-C-methyl-D-erythritol 4-phosphate + CTP + H(+) = 4-CDP-2-C-methyl-D-erythritol + diphosphate [RHEA:13429]
Step 3 of 6: 4-(cytidine 5'-diphospho)-2-C-methyl-D-erythritol kinase (EC 2.7.1.148). Genes: ipk (AMD00_17630, A0A0M0LB05)
  4-CDP-2-C-methyl-D-erythritol + ATP = 4-CDP-2-C-methyl-D-erythritol 2-phosphate + ADP + H(+) [RHEA:18437]
Step 4 of 6: 2-C-methyl-D-erythritol 2,4-cyclodiphosphate synthase (EC 4.6.1.12). Genes: ispF (AMD00_18520, A0A0M0LBV5)
  4-CDP-2-C-methyl-D-erythritol 2-phosphate = 2-C-methyl-D-erythritol 2,4-cyclic diphosphate + CMP [RHEA:23864]
Step 5 of 6: (E)-4-hydroxy-3-methylbut-2-enyl-diphosphate synthase (flavodoxin) (EC 1.17.7.3). Genes: ispG (AMD00_07060, A0A0M0LN64)
  (2E)-4-hydroxy-3-methylbut-2-enyl diphosphate + oxidized [flavodoxin] + H2O + 2 H(+) = 2-C-methyl-D-erythritol 2,4-cyclic diphosphate + reduced [flavodoxin] [RHEA:43604]
Step 6 of 6: 4-hydroxy-3-methylbut-2-enyl diphosphate reductase (EC 1.17.7.4). Genes: ispH (AMD00_07210, A0A0M0LMG1)
  dimethylallyl diphosphate + 2 oxidized [2Fe-2S]-[ferredoxin] + H2O = (2E)-4-hydroxy-3-methylbut-2-enyl diphosphate + 2 reduced [2Fe-2S]-[ferredoxin] + 2 H(+) [RHEA:24825]
  isopentenyl diphosphate + 2 oxidized [2Fe-2S]-[ferredoxin] + H2O = (2E)-4-hydroxy-3-methylbut-2-enyl diphosphate + 2 reduced [2Fe-2S]-[ferredoxin] + 2 H(+) [RHEA:24488]
